Pathway: Aminoacyl-tRNA biosynthesis - Beijerinckiaceae bacterium RH AL1
KEGG pathway bbar00970
Organism: Beijerinckiaceae bacterium RH AL1 (Prokaryotes > Bacteria > Alphaproteobacteria > unclassified Beijerinckiaceae)
Genes are placed on KEGG's reference pathway by orthology. The organism may not use every step.
Class: Genetic Information Processing > Translation

Reactions:
  L-Asparaginyl-tRNA(Asn) => L-Aspartyl-tRNA(Asn). L-Asparaginyl-tRNA(Asn) + L-Glutamate + Orthophosphate + ADP <=> L-Aspartyl-tRNA(Asn) + L-Glutamine + ATP + H2O (R04212, EC 6.3.5.6). Catalysed by aspartyl-tRNA(Asn)/glutamyl-tRNA(Gln) amidotransferase subunit B: gatB (RHAL1_02212); aspartyl-tRNA(Asn)/glutamyl-tRNA(Gln) amidotransferase subunit C: gatC (RHAL1_02367).
  Glutaminyl-tRNA => L-Glutamyl-tRNA(Gln). Glutaminyl-tRNA + L-Glutamate + Orthophosphate + ADP <=> L-Glutamyl-tRNA(Gln) + L-Glutamine + ATP + H2O (R03905, EC 6.3.5.7). Catalysed by aspartyl-tRNA(Asn)/glutamyl-tRNA(Gln) amidotransferase subunit B: gatB; aspartyl-tRNA(Asn)/glutamyl-tRNA(Gln) amidotransferase subunit C: gatC.
  L-Glutamate => L-Glutamyl-tRNA(Glu). tRNA(Glu) + L-Glutamate + ATP <=> L-Glutamyl-tRNA(Glu) + Diphosphate + AMP (R05578, EC 6.1.1.17). Catalysed by glutamyl-tRNA synthetase: gltX_1 (RHAL1_01471), gltX_2 (RHAL1_01992).

Other genes on the map:
  RHAL1_00759: tRNA-Ala [K14218]
  RHAL1_01219: tRNA-Ala [K14218]
  RHAL1_02320: tRNA-Ala [K14218]
  RHAL1_00500: tRNA-Arg [K14219]
  RHAL1_00829: tRNA-Arg [K14219]
  RHAL1_01885: tRNA-Arg [K14219]
  RHAL1_03167: tRNA-Arg [K14219]
  RHAL1_04113: tRNA-Arg [K14219]
  RHAL1_01849: tRNA-Asn [K14220]
  RHAL1_01871: tRNA-Asp [K14221]
  RHAL1_01848: tRNA-Cys [K14222]
  RHAL1_03709: tRNA-Gln [K14223]
  RHAL1_04060: tRNA-Gln [K14223]
  RHAL1_01894: tRNA-Glu [K14224]
  RHAL1_02858: tRNA-Glu [K14224]
  RHAL1_00733: tRNA-Gly [K14225]
  RHAL1_02073: tRNA-Gly [K14225]
  RHAL1_02516: tRNA-Gly [K14225]
  RHAL1_03746: tRNA-His [K14226]
  RHAL1_00758: tRNA-Ile [K14227]
  RHAL1_00247: tRNA-Leu [K14228]
  RHAL1_00635: tRNA-Leu [K14228]
  RHAL1_01131: tRNA-Leu [K14228]
  RHAL1_01955: tRNA-Leu [K14228]
  RHAL1_03805: tRNA-Leu [K14228]
  RHAL1_01280: tRNA-Lys [K14229]
  RHAL1_03724: tRNA-Lys [K14229]
  RHAL1_00762: tRNA-Met [K14230]
  RHAL1_02422: tRNA-Met [K14230]
  RHAL1_03838: tRNA-Met [K14230]
  RHAL1_02574: tRNA-Phe [K14231]
  RHAL1_01664: tRNA-Pro [K14232]
  RHAL1_01887: tRNA-Pro [K14232]
  RHAL1_03423: tRNA-Pro [K14232]
  RHAL1_01924: tRNA-Ser [K14233]
  RHAL1_01925: tRNA-Ser [K14233]
  RHAL1_02132: tRNA-Ser [K14233]
  RHAL1_02208: tRNA-Ser [K14233]
  RHAL1_01787: tRNA-Thr [K14234]
  RHAL1_02928: tRNA-Thr [K14234]
  RHAL1_04134: tRNA-Thr [K14234]
  RHAL1_01801: tRNA-Trp [K14235]
  RHAL1_02773: tRNA-Tyr [K14236]
  RHAL1_01119: tRNA-Val [K14237]
  RHAL1_01265: tRNA-Val [K14237]
  RHAL1_01767: tRNA-Val [K14237]
  RHAL1_03701: tRNA-Sec [K14238]
  RHAL1_00833: Glutamyl-tRNA(Gln) amidotransferase subunit
  gatA (RHAL1_02368): Glutamyl-tRNA(Gln) amidotransferase subunit
